Pathway: Insulin signaling pathway - Betta splendens (Siamese fighting fish)
KEGG pathway bspl04910
Organism: Betta splendens (Siamese fighting fish) (Eukaryotes > Animals > Fishes > other Teleostei)
Projected from a reference pathway through KEGG orthologs, so not all of it need apply to this organism.
Class: Organismal Systems > Endocrine system

Insulin binding to its receptor results in the tyrosine phosphorylation of insulin receptor substrates (IRS) by the insulin receptor tyrosine kinase (INSR). This allows association of IRSs with the regulatory subunit of phosphoinositide 3-kinase (PI3K). PI3K activates 3-phosphoinositide-dependent protein kinase 1 (PDK1), which activates Akt, a serine kinase. Akt in turn deactivates glycogen synthase kinase 3 (GSK-3), leading to activation of glycogen synthase (GYS) and thus glycogen synthesis. Activation of Akt also results in the translocation of GLUT4 vesicles from their intracellular pool to the plasma membrane, where they allow uptake of glucose into the cell. Akt also leads to mTOR-mediated activation of protein synthesis by eIF4 and p70S6K. The translocation of GLUT4 protein is also elicited through the CAP/Cbl/TC10 pathway, once Cbl is phosphorylated by INSR. Other signal transduction proteins interact with IRS including GRB2. GRB2 is part of the cascade including SOS, RAS, RAF and MEK that leads to activation of mitogen-activated protein kinase (MAPK) and mitogenic responses in the form of gene transcription. SHC is another substrate of INSR. When tyrosine phosphorylated, SHC associates with GRB2 and can thus activate the RAS/MAPK pathway independently of IRS-1.

## Interactions and regulation (reference wiring, genes placed by orthology)
* Key: -> activation, -| inhibition, => induced expression, =| repressed expression, --- binding, -+- dissociation, ..> indirect effect, -/- lost interaction, ... state change.
* 114870501 [SORBS1] --- flot1b group (flot1b, flot1a, 114867769 [FLOT], 114869111 [FLOT])
* rapgef1a/rapgef1b --- cbl/cblb/114869982 [CBL]
* rapgef1a/rapgef1b -> 114870382 [RHOQ]
* crkl/crk/114869270 [CRK] -> 114870382 [RHOQ]
* exoc7 --- 114870382 [RHOQ]
* exoc7 ..> 114843113 [SLC2A4]
* 114843113 [SLC2A4] is linked to D-Glucose (relation type not given)
* trip10a/114870415 [TRIP10] --- 114870382 [RHOQ]
* trip10a/114870415 [TRIP10] ..> 114843113 [SLC2A4]
* socs1a group (socs1a, socs2, socs3b, socs3a, socs4, 114852817 [SOCS1]) -| insra/insrb (dephosphorylation)
* insra/insrb -> 114868358 [SH2B]; cbl/cblb/114869982 [CBL]; shc1/shc2/shc3; irs4b group (irs4b, irs2b, si:ch73-335l21.1, si:ch211-284e13.4, 114846348 [IRS2]) (phosphorylation)
* 114868358 [SH2B] -> cbl/cblb/114869982 [CBL] (inhibition)
* irs4b group -> grb2b; pik3cd group (pik3cd, pik3cb, pik3r2, pik3r3b, pik3r1, 114844354 [PIK3CA_B_D], 114853447 [PIK3CA_B_D], 114844064 [PIK3R1_2_3], 114854785 [PIK3R1_2_3], 114861410 [PIK3R1_2_3])
* pik3cd group -> prkcz/prkci; pdpk1b; the complex of rptor + mtor via Phosphatidylinositol-3,4,5-trisphosphate
* prkcz/prkci -> 114843113 [SLC2A4] (indirect effect)
* prkcz/prkci ..> srebf1
* srebf1 -> acaca/acacb; fasn; hk1 group (hk1, hk2, gck, 114852122 [HK], 114861084 [HK], 114869451 [HK]) (indirect effect)
* pdpk1b -> akt3a group (akt3a, akt1, akt3b, akt2, 114869279 [AKT]); rps6kb1b/rps6kb1a/114851687 [RPS6KB] (phosphorylation)
* pdpk1b -> prkcz/prkci (phosphorylation)
* akt3a group -> pde3b; the complex of rptor + mtor (phosphorylation)
* akt3a group -| foxo1a/114869661 [FOXO1]; gsk3ba; badb; tsc2 (phosphorylation)
* akt3a group ..> ppp1caa group (ppp1caa, ppp1cc, ppp1r3cb, ppp1r3da, ppp1r3aa, ppp1r3c2b, ppp1r3b, 114846088 [PPP1C], 114849913 [PPP1C], 114851351 [PPP1C], 114846051 [PPP1R3], 114852032 [PPP1R3]); 114843113 [SLC2A4]
* gsk3ba -| gys1/gys2 (phosphorylation)
* gys1/gys2 -> Starch
* foxo1a/114869661 [FOXO1] -+- ppargc1a
* foxo1a/114869661 [FOXO1] => g6pc3 group (g6pc3, g6pc1a.2, 114845858 [G6PC], 114860013 [G6PC]); fbp2/fbp1b/114861570 [FBP]; pck2/pck1
* ppp1caa group -| phkg2 group (phkg2, phkg1a, calm1a, calm1b, calml4a, calml4b, calm3a, calm2a, phka1a, phkb, phka2) (dephosphorylation)
* ppp1caa group -> gys1/gys2 (dephosphorylation)
* phkg2 group -> pygl/pygma/114847347 [PYG] (phosphorylation)
* pygl/pygma/114847347 [PYG] -| Starch
* pde3b -| 3',5'-Cyclic AMP
* 3',5'-Cyclic AMP -> prkacbb group (prkacbb, prkacab, prkacba, prkacaa, prkar2ab, prkar2aa, 114845686 [PRKAR], 114860075 [PRKAR])
* prkacbb group -> lipeb/lipea (phosphorylation)
* the complex of rptor + mtor -> rps6kb1b/rps6kb1a/114851687 [RPS6KB] (phosphorylation)
* the complex of rptor + mtor -| eif4ebp1/114866513 [EIF4EBP1] (phosphorylation)
* eif4ebp1/114866513 [EIF4EBP1] -| eif4e1c group (eif4e1c, eif4e2, eif4eb, 114864471 [EIF4E], 114866785 [EIF4E])
* rps6kb1b/rps6kb1a/114851687 [RPS6KB] -> rps6
* grb2b -> sos2/114857221 [SOS]
* sos2/114857221 [SOS] -> kras/114857388 [HRAS]/zgc:55558
* kras/114857388 [HRAS]/zgc:55558 -> braf/raf1a/araf
* braf/raf1a/araf -> map2k1/map2k2b/map2k2a (phosphorylation)
* map2k1/map2k2b/map2k2a -> mapk3/mapk1 (phosphorylation)
* mapk3/mapk1 -> mknk2b/mknk1; elk1 (phosphorylation)
* mknk2b/mknk1 -> eif4e1c group (phosphorylation)
* shc1/shc2/shc3 -> grb2b
* ptpn1 -| insra/insrb; irs4b group (dephosphorylation)
* inppl1b/inppl1a -| Phosphatidylinositol-3,4,5-trisphosphate
* inpp5l/114870356 [INPP5A] -| Phosphatidylinositol-3,4,5-trisphosphate
* prkaa2 group (prkaa2, prkaa1, prkab2, prkab1b, prkab1a, prkag3a, prkag3b, prkag1, 114844983 [PRKAG], 114852871 [PRKAG]) -| acaca/acacb (phosphorylation)
* insb/ins/114869723 [INS] -> insra/insrb
* mapk8a group (mapk8a, mapk8b, mapk9, mapk10) -| irs4b group (phosphorylation)
* ikbkb -| irs4b group (phosphorylation)
* ptprfa/114844950 [PTPRF] -| insra/insrb; irs4b group (dephosphorylation)
* ptprfa/114844950 [PTPRF] ..> shc1/shc2/shc3
* the complex of tsc2 + tsc1a/tsc1b -| rheb/rhebl1
* rheb/rhebl1 -> the complex of rptor + mtor

## Genes
* mapk8a (114841906): mitogen-activated protein kinase 8 isoform X1 [K04440; EC 2.7.11.24]
* eif4e1c (114841921): eukaryotic translation initiation factor 4E family member 1c [K03259]
* akt3a (114841965): RAC-gamma serine/threonine-protein kinase isoform X1 [K04456; EC 2.7.11.1]
* ppp1r3cb (114842012): protein phosphatase 1 regulatory subunit 3C-B [K07189]
* lipeb (114842682): hormone-sensitive lipase isoform X1 [K07188; EC 3.1.1.79]
* flot1b (114842943): flotillin-1b isoform X1 [K07192]
* 114843113: solute carrier family 2, facilitated glucose transporter member 4-like [K07191]
* shc1 (114843588): SHC-transforming protein 1 isoform X1 [K06279]
* insra (114844025): insulin receptor a [K04527; EC 2.7.10.1]
* 114844064: phosphoinositide-3-kinase regulatory subunit alpha/beta/delta [K02649]
* eif4e2 (114844327): eukaryotic translation initiation factor 4E type 2 isoform X1 [K03259]
* 114844354: phosphatidylinositol 4,5-bisphosphate 3-kinase catalytic subunit alpha isoform [K00922; EC 2.7.1.153]
* prkag3a (114844729): 5'-AMP-activated protein kinase subunit gamma-1 isoform X1 [K07200]
* irs4b (114844848): insulin receptor substrate 2 [K07187]
* rheb (114844854): GTP-binding protein Rheb isoform X1 [K07208]
* prkab2 (114844944): 5'-AMP-activated protein kinase subunit beta-2 [K07199]
* 114844950: receptor-type tyrosine-protein phosphatase F isoform X1 [K05695; EC 3.1.3.48]
* 114844983: 5'-AMP-activated protein kinase, regulatory gamma subunit [K07200]
* pik3r2 (114845055): phosphatidylinositol 3-kinase regulatory subunit beta [K02649]
* prkci (114845066): protein kinase C iota type [K06069; EC 2.7.11.13]
* prkacbb (114845099): protein kinase, cAMP-dependent, catalytic, beta b [K04345; EC 2.7.11.11]
* map2k2b (114845208): dual specificity mitogen-activated protein kinase kinase 2b [K04369; EC 2.7.12.2]
* mapk8b (114845408): mitogen-activated protein kinase 8 isoform X1 [K04440; EC 2.7.11.24]
* g6pc3 (114845547): glucose-6-phosphatase 3 [K01084; EC 3.1.3.9]
* exoc7 (114845552): exocyst complex component 7 isoform X1 [K07195]
* araf (114845646): serine/threonine-protein kinase A-Raf [K08845; EC 2.7.11.1]
* 114845686: cAMP-dependent protein kinase regulator [K04739]
* pdpk1b (114845715): 3-phosphoinositide dependent protein kinase 1b isoform X1 [K06276; EC 2.7.11.1]
* phkg2 (114845723): phosphorylase b kinase gamma catalytic chain, liver/testis isoform [K00871; EC 2.7.11.19]
* socs3b (114845825): suppressor of cytokine signaling 3b [K04696]
* g6pc1a.2 (114845857): glucose-6-phosphatase catalytic subunit 1 [K01084; EC 3.1.3.9]
* 114845858: LOW QUALITY PROTEIN: glucose-6-phosphatase catalytic subunit 1-like [K01084; EC 3.1.3.9]
* fasn (114845882): fatty acid synthase [K00665; EC 2.3.1.85]
* 114846051: protein phosphatase 1 regulatory subunit 3A/B/C/D/E [K07189]
* 114846088: serine/threonine-protein phosphatase alpha-2 isoform-like [K06269; EC 3.1.3.16]
* 114846348: insulin receptor substrate 2 [K07187]
* gsk3ba (114846883): glycogen synthase kinase-3 beta isoform X1 [K03083; EC 2.7.11.26]
* irs2b (114847157): insulin receptor substrate 2 [K07187]
* prkag3b (114847174): 5'-AMP-activated protein kinase subunit gamma-3b [K07200]
* 114847347: glycogen phosphorylase, muscle form [K00688; EC 2.4.1.1]
* phka1a (114847512): phosphorylase b kinase regulatory subunit alpha, skeletal muscle isoform isoform X1 [K07190]
* eif4eb (114848177): eukaryotic translation initiation factor 4eb isoform X1 [K03259]
* sos2 (114848630): son of sevenless homolog 2 [K03099]
* pygl (114848642): glycogen phosphorylase, liver form [K00688; EC 2.4.1.1]
* akt1 (114848934): RAC-alpha serine/threonine-protein kinase [K04456; EC 2.7.11.1]
* calm1a (114849035): calmodulin-1a [K02183]
* calm1b (114849214): calmodulin-1b [K02183]
* 114849913: serine/threonine-protein phosphatase PP1-beta catalytic subunit-like [K06269; EC 3.1.3.16]
* si:ch73-335l21.1 (114851205): insulin receptor substrate 1-B isoform X2 [K16172]
* ppargc1a (114851321): peroxisome proliferator-activated receptor gamma coactivator 1-alpha isoform X1 [K07202]
* 114851351: serine/threonine-protein phosphatase PP1-beta catalytic subunit [K06269; EC 3.1.3.16]
* 114851687: ribosomal protein S6 kinase beta-2-like isoform X1 [K04688; EC 2.7.11.1]
* calml4a (114851814): calmodulin-like protein 4a [K02183]
* prkacab (114851831): cAMP-dependent protein kinase catalytic subunit alpha [K04345; EC 2.7.11.11]
* pde3b (114851859): cGMP-inhibited 3',5'-cyclic phosphodiesterase 3B isoform X1 [K13296; EC 3.1.4.17]
* phkb (114851913): phosphorylase b kinase regulatory subunit beta isoform X1 [K07190]
* socs4 (114851973): suppressor of cytokine signaling 4 [K04697]
* 114852032: protein phosphatase 1 regulatory subunit 3A/B/C/D/E [K07189]
* 114852122: hexokinase HKDC1-like [K00844; EC 2.7.1.1]
* hk1 (114852123): hexokinase-1 [K00844; EC 2.7.1.1]
* phka2 (114852131): phosphorylase b kinase regulatory subunit alpha, liver isoform isoform X1 [K07190]
* 114852817: suppressor of cytokine signaling 1 [K04694]
* 114852871: 5'-AMP-activated protein kinase, regulatory gamma subunit [K07200]
* mknk2b (114853215): MAP kinase-interacting serine/threonine-protein kinase 2b isoform X1 [K04372; EC 2.7.11.1]
* 114853447: phosphatidylinositol 4,5-bisphosphate 3-kinase catalytic subunit alpha isoform-like isoform X1 [K00922; EC 2.7.1.153]
* map2k2a (114853520): dual specificity mitogen-activated protein kinase kinase 2a [K04369; EC 2.7.12.2]
* ptprfa (114853881): protein tyrosine phosphatase receptor type Fa isoform X1 [K05695; EC 3.1.3.48]
* shc2 (114854040): SHC-transforming protein 2 isoform X1 [K17447]
* mknk1 (114854048): MAP kinase-interacting serine/threonine-protein kinase 1 [K04372; EC 2.7.11.1]
* prkaa2 (114854090): 5'-AMP-activated protein kinase catalytic subunit alpha-2 isoform X1 [K07198; EC 2.7.11.31]
* pck2 (114854235): phosphoenolpyruvate carboxykinase [GTP], mitochondrial [K01596; EC 4.1.1.32]
* prkacba (114854454): protein kinase, cAMP-dependent, catalytic, beta a isoform X2 [K04345; EC 2.7.11.11]
* insrb (114854523): insulin receptor b [K04527; EC 2.7.10.1]
* pik3r3b (114854767): phosphoinositide-3-kinase, regulatory subunit 3b (gamma) isoform X1 [K02649]
* 114854785: phosphoinositide-3-kinase regulatory subunit alpha/beta/delta [K02649]
* pck1 (114855476): phosphoenolpyruvate carboxykinase, cytosolic [GTP] [K01596; EC 4.1.1.32]
* rhebl1 (114855599): ras homolog, mTORC1 binding like 1 isoform X1 [K07208]
* prkar2ab (114855824): LOW QUALITY PROTEIN: protein kinase, cAMP-dependent, regulatory, type II, alpha, B [K04739]
* prkag1 (114856337): 5'-AMP-activated protein kinase subunit gamma-1 [K07200]
* kras (114856738): GTPase KRas isoform X2 [K07827]
* 114857221: son of sevenless [K03099]
* map2k1 (114857278): dual specificity mitogen-activated protein kinase kinase 1 isoform X1 [K04368; EC 2.7.12.2]
* 114857388: GTPase HRas [K02833]
* calml4b (114857449): LOW QUALITY PROTEIN: calmodulin-like protein 4 [K02183]
* raf1a (114858281): raf-1 proto-oncogene, serine/threonine kinase a isoform X1 [K04366; EC 2.7.11.1]
* pik3cd (114858572): phosphatidylinositol 4,5-bisphosphate 3-kinase catalytic subunit delta isoform isoform X1 [K00922; EC 2.7.1.153]
* prkar2aa (114858584): protein kinase, cAMP-dependent, regulatory, type II, alpha A [K04739]
* prkcz (114858626): protein kinase C zeta type isoform X1 [K18952; EC 2.7.11.13]
* ptpn1 (114858652): tyrosine-protein phosphatase non-receptor type 1 isoform X1 [K05696; EC 3.1.3.48]
* mtor (114858796): serine/threonine-protein kinase mTOR [K07203; EC 2.7.11.1]
* elk1 (114858922): ETS domain-containing protein Elk-1 [K04375]
* ppp1r3da (114859462): protein phosphatase 1, regulatory subunit 3Da [K07189]
* 114860013: glucose-6-phosphatase catalytic subunit 1-like [K01084; EC 3.1.3.9]
* 114860075: cAMP-dependent protein kinase regulator [K04739]
* rptor (114860154): regulatory-associated protein of mTOR isoform X1 [K07204]
* grb2b (114860300): growth factor receptor-bound protein 2b [K04364]
* mapk3 (114860359): mitogen-activated protein kinase 3 [K04371; EC 2.7.11.24]
* srebf1 (114860457): sterol regulatory element-binding protein 1 isoform X1 [K07197]
* tsc2 (114860476): tuberin isoform X1 [K07207]
* trip10a (114860511): cdc42-interacting protein 4 homolog isoform X1 [K07196]
* ppp1caa (114860657): protein phosphatase 1, catalytic subunit, alpha isozyme a [K06269; EC 3.1.3.16]
* gys1 (114860817): glycogen [starch] synthase, muscle [K00693; EC 2.4.1.11]
* socs1a (114860844): suppressor of cytokine signaling 1a [K04694]
* zgc:55558 (114860848): GTPase KRas [K07827]
* socs3a (114860968): suppressor of cytokine signaling 3a [K04696]
* 114861084: hexokinase-1-like isoform X1 [K00844; EC 2.7.1.1]
* prkacaa (114861092): protein kinase, cAMP-dependent, catalytic, alpha, genome duplicate a isoform X1 [K04345; EC 2.7.11.11]
* gys2 (114861320): glycogen [starch] synthase, liver [K00693; EC 2.4.1.11]
* 114861410: phosphoinositide-3-kinase regulatory subunit alpha/beta/delta [K02649]
* ppp1r3aa (114861413): uncharacterized protein ppp1r3aa [K07189]
* tsc1a (114861429): TSC complex subunit 1a [K07206]
* braf (114861505): serine/threonine-protein kinase B-raf isoform X1 [K04365; EC 2.7.11.1]
* inpp5l (114861520): inositol polyphosphate-5-phosphatase A [K01106; EC 3.1.3.56]
* ppp1r3c2b (114861523): protein phosphatase 1 regulatory subunit 3C-B-like [K07189]
* 114861570: fructose-1,6-bisphosphatase 1-like [K03841; EC 3.1.3.11]
* fbp2 (114861571): fructose-1,6-bisphosphatase isozyme 2 [K03841; EC 3.1.3.11]
* ppp1cc (114861763): serine/threonine-protein phosphatase PP1-gamma catalytic subunit A [K06269; EC 3.1.3.16]
* ikbkb (114861862): inhibitor of nuclear factor kappa-B kinase subunit beta isoform X1 [K07209; EC 2.7.11.10]
* mapk1 (114861888): mitogen-activated protein kinase 1 isoform X1 [K04371; EC 2.7.11.24]
* rps6 (114861958): 40S ribosomal protein S6 [K02991]
* socs2 (114861962): suppressor of cytokine signaling 2 [K04695]
* acacb (114862068): acetyl-CoA carboxylase isoform X4 [K01946; EC 6.4.1.2, 6.3.4.14, 2.1.3.15]
* eif4ebp1 (114862241): eukaryotic translation initiation factor 4E-binding protein 1 [K07205]
* gck (114862260): hexokinase-4 isoform X1 [K12407; EC 2.7.1.2]
* hk2 (114862600): hexokinase-2 isoform X1 [K00844; EC 2.7.1.1]
* akt3b (114862981): RAC-gamma serine/threonine-protein kinase [K04456; EC 2.7.11.1]
* rapgef1a (114863034): rap guanine nucleotide exchange factor 1 [K06277]
* prkab1b (114863143): 5'-AMP-activated protein kinase subunit beta-1b [K07199]
* inppl1b (114863917): inositol polyphosphate phosphatase-like 1b isoform X1 [K15909; EC 3.1.3.86]
* mapk9 (114864012): mitogen-activated protein kinase 9 isoform X1 [K04440; EC 2.7.11.24]
* 114864471: translation initiation factor 4E [K03259]
* insb (114864486): preproinsulin b [K04526]
* lipea (114865425): lipase, hormone-sensitive a isoform X1 [K07188; EC 3.1.1.79]
* badb (114865679): BCL2 associated agonist of cell death b [K02158]
* flot1a (114866131): flotillin-1a [K07192]
* rapgef1b (114866487): rap guanine nucleotide exchange factor 1b isoform X1 [K06277]
* 114866513: eukaryotic translation initiation factor 4E binding protein 1 [K07205]
* prkab1a (114866539): 5'-AMP-activated protein kinase subunit beta-1a [K07199]
* tsc1b (114866608): TSC complex subunit 1b isoform X1 [K07206]
* shc3 (114866659): SHC-transforming protein 3 isoform X1 [K17448]
* prkaa1 (114866688): 5'-AMP-activated protein kinase catalytic subunit alpha-1 [K07198; EC 2.7.11.31]
* pik3r1 (114866713): phosphatidylinositol 3-kinase regulatory subunit alpha isoform X1 [K02649]
* 114866785: translation initiation factor 4E [K03259]
* crkl (114867044): crk-like protein [K04438]
* mapk10 (114867198): mitogen-activated protein kinase 10 isoform X1 [K04440; EC 2.7.11.24]
* ppp1r3b (114867343): protein phosphatase 1 regulatory subunit 3B [K07189]
* fbp1b (114867386): fructose-1,6-bisphosphatase 1b [K03841; EC 3.1.3.11]
* 114867769: flotillin-2 [K07192]
* calm3a (114867790): calmodulin 3a (phosphorylase kinase, delta) [K02183]
* crk (114867805): adapter molecule crk [K04438]
* foxo1a (114867953): forkhead box protein O1-A [K07201]
* pik3cb (114867958): phosphatidylinositol 4,5-bisphosphate 3-kinase catalytic subunit beta isoform [K00922; EC 2.7.1.153]
* inppl1a (114867961): phosphatidylinositol 3,4,5-trisphosphate 5-phosphatase 2A isoform X1 [K15909; EC 3.1.3.86]
* cbl (114867979): E3 ubiquitin-protein ligase CBL [K04707; EC 2.3.2.27]
* phkg1a (114868105): phosphorylase kinase, gamma 1a (muscle) [K00871; EC 2.7.11.19]
* rps6kb1b (114868250): ribosomal protein S6 kinase beta-1 [K04688; EC 2.7.11.1]
* 114868358: SH2B adapter protein 2 [K07193]
* akt2 (114868391): RAC-beta serine/threonine-protein kinase [K04456; EC 2.7.11.1]
* 114869111: flotillin-2a isoform X1 [K07192]
* cblb (114869214): E3 ubiquitin-protein ligase CBL-B-B isoform X1 [K22517; EC 2.3.2.27]
* acaca (114869239): acetyl-CoA carboxylase 1 isoform X5 [K11262; EC 6.4.1.2, 6.3.4.14, 2.1.3.15]
* 114869270: C-crk adapter molecule crk [K04438]
* 114869279: RAC-beta serine/threonine-protein kinase-like [K04456; EC 2.7.11.1]
* 114869451: hexokinase-2-like isoform X1 [K00844; EC 2.7.1.1]
* rps6kb1a (114869494): ribosomal protein S6 kinase beta-1 [K04688; EC 2.7.11.1]
* si:ch211-284e13.4 (114869594): insulin receptor substrate 1-B [K16172]
* 114869661: forkhead box protein O1-A-like [K07201]
* pygma (114869705): glycogen phosphorylase, muscle form [K00688; EC 2.4.1.1]
* 114869723: insulin [K04526]
* ins (114869891): insulin isoform X1 [K04526]
* 114869982: E3 ubiquitin-protein ligase CBL-like isoform X1 [K04707; EC 2.3.2.27]
* 114870356: inositol polyphosphate-5-phosphatase A-like [K01106; EC 3.1.3.56]
* 114870382: Ras homolog gene family, member Q [K07194]
* 114870415: thyroid hormone receptor interactor 10 [K07196]
* 114870501: sorbin and SH3 domain containing protein 1 [K06086]
* calm2a (114870598): calmodulin 2a (phosphorylase kinase, delta) [K02183]

## Compounds on the reference map, across all species
D-Glucose; Starch; 3',5'-Cyclic AMP; Phosphatidylinositol-3,4,5-trisphosphate

## Related pathways
* Glycolysis / Gluconeogenesis; Fatty acid biosynthesis; Starch and sucrose metabolism; MAPK signaling pathway; Phosphatidylinositol signaling system; Apoptosis
